Organism: Halostagnicola larsenii XH-48, genome GCF_000517625.1 (Euryarchaeota); 10 of 16 orthologous groups of one pathway present.

- RpoA, DNA-directed RNA polymerase, alpha subunit/40 kD subunit (COG0202): HALLA_RS08540 (WP_049952952.1, 249 aa)
- RpoB, DNA-directed RNA polymerase, beta subunit/140 kD subunit (COG0085): HALLA_RS00445 (WP_049951545.1, 526 aa), HALLA_RS00450 (WP_049951546.1, 609 aa)
- RpoC, DNA-directed RNA polymerase, beta' subunit/160 kD subunit (COG0086): HALLA_RS00455 (WP_049951547.1, 987 aa), HALLA_RS00460 (WP_049951548.1, 397 aa)
- RpoF, DNA-directed RNA polymerase, subunit F (COG1460): HALLA_RS08870 (WP_049953015.1, 118 aa)
- RpoZ, DNA-directed RNA polymerase, subunit K/omega (COG1758): HALLA_RS08570 (WP_049952957.1, 59 aa)
- RPB5, DNA-directed RNA polymerase, subunit H, RpoH/RPB5 (COG2012): HALLA_RS00440 (WP_049951544.1, 75 aa)
- RPB7, DNA-directed RNA polymerase, subunit E'/Rpb7 (COG1095): HALLA_RS12340 (WP_049953639.1, 190 aa)
- RPB9, DNA-directed RNA polymerase, subunit M/Transcription elongation factor TFIIS (COG1594): HALLA_RS03635 (WP_049952113.1, 102 aa), HALLA_RS09685 (WP_049953159.1, 109 aa)
- RPB11, DNA-directed RNA polymerase, subunit L/RPAC2 (COG1761): HALLA_RS06420 (WP_049952611.1, 94 aa)
- RPC10, DNA-directed RNA polymerase, subunit RPC12/RpoP, contains C4-type Zn-finger (COG1996): HALLA_RS05075 (WP_049952364.1, 44 aa)
Not found in this genome: RpoD (COG0568), RpoE (COG1595), RpoE (COG3343), RpoEps (COG5503), RpoN (COG1508), FliA (COG1191)

Pathway or system: RNA polymerase.
